LPS lipid A biosynthesis in Enterococcus termitis

Class: Bacterial outer membrane biogenesis. Proteins placed by automatic annotation (unreviewed entries).

Member: UDP-N-acetylglucosamine diphosphorylase (EC 2.7.7.23); glucosamine-1-phosphate N-acetyltransferase (EC 2.3.1.157). Genes: glmU (BCR25_03935, A0A1E5GVK9)
  N-acetyl-alpha-D-glucosamine 1-phosphate + UTP + H(+) = UDP-N-acetyl-alpha-D-glucosamine + diphosphate [RHEA:13509]
  alpha-D-glucosamine 1-phosphate + acetyl-CoA = N-acetyl-alpha-D-glucosamine 1-phosphate + CoA + H(+) [RHEA:13725]
